Pathway: Purine metabolism - Zonotrichia leucophrys gambelii (white-crowned sparrow)
KEGG pathway zle00230
Organism: Zonotrichia leucophrys gambelii (white-crowned sparrow) (Eukaryotes > Animals > Birds > Passeriformes)
The steps and any description are KEGG's general ones. This genome's genes are matched to them by orthology.
Only part of this genome's gene assignments is listed here.
Class: Metabolism > Nucleotide metabolism

De novo purine biosynthesis, PRPP + glutamine => IMP (module M00048, complete in this genome)
1. 5-Phospho-alpha-D-ribose 1-diphosphate + L-Glutamine => 5-Phosphoribosylamine. 5-Phosphoribosylamine + Diphosphate + L-Glutamate <=> L-Glutamine + 5-Phospho-alpha-D-ribose 1-diphosphate + H2O (R01072, EC 2.4.2.14). Catalysed by amidophosphoribosyltransferase: PPAT (135446542).
2. 5-Phosphoribosylamine => 5'-Phosphoribosylglycinamide. ATP + 5-Phosphoribosylamine + Glycine <=> ADP + Orthophosphate + 5'-Phosphoribosylglycinamide (R04144, EC 6.3.4.13). Catalysed by phosphoribosylamine--glycine ligase / phosphoribosylglycinamide formyltransferase / phosphoribosylformylglycinamidine cyclo-ligase: GART (135443715), 135454092.
3. 5'-Phosphoribosylglycinamide => 5'-Phosphoribosyl-N-formylglycinamide. 10-Formyltetrahydrofolate + 5'-Phosphoribosylglycinamide <=> Tetrahydrofolate + 5'-Phosphoribosyl-N-formylglycinamide (R04325, EC 2.1.2.2). Catalysed by phosphoribosylamine--glycine ligase / phosphoribosylglycinamide formyltransferase / phosphoribosylformylglycinamidine cyclo-ligase: GART, 135454092.
4. 5'-Phosphoribosyl-N-formylglycinamide => 2-(Formamido)-N1-(5'-phosphoribosyl)acetamidine. ATP + 5'-Phosphoribosyl-N-formylglycinamide + L-Glutamine + H2O <=> ADP + Orthophosphate + 2-(Formamido)-N1-(5'-phosphoribosyl)acetamidine + L-Glutamate (R04463, EC 6.3.5.3). Catalysed by phosphoribosylformylglycinamidine synthase: PFAS (135461102).
5. 2-(Formamido)-N1-(5'-phosphoribosyl)acetamidine => Aminoimidazole ribotide. ATP + 2-(Formamido)-N1-(5'-phosphoribosyl)acetamidine <=> ADP + Orthophosphate + Aminoimidazole ribotide (R04208, EC 6.3.3.1). Catalysed by phosphoribosylamine--glycine ligase / phosphoribosylglycinamide formyltransferase / phosphoribosylformylglycinamidine cyclo-ligase: GART, 135454092.
6. Aminoimidazole ribotide => 5-Carboxyamino-1-(5-phospho-D-ribosyl)imidazole. Reaction R07404.
7. 5-Carboxyamino-1-(5-phospho-D-ribosyl)imidazole <=> 1-(5-Phospho-D-ribosyl)-5-amino-4-imidazolecarboxylate. Reaction R07405.
* Alternative to steps 6-7: Aminoimidazole ribotide <=> 1-(5-Phospho-D-ribosyl)-5-amino-4-imidazolecarboxylate. 1-(5-Phospho-D-ribosyl)-5-amino-4-imidazolecarboxylate <=> Aminoimidazole ribotide + CO2 (R04209, EC 4.1.1.21). Catalysed by phosphoribosylaminoimidazole carboxylase / phosphoribosylaminoimidazole-succinocarboxamide synthase: PAICS (135446541).
8. 1-(5-Phospho-D-ribosyl)-5-amino-4-imidazolecarboxylate <=> 1-(5'-Phosphoribosyl)-5-amino-4-(N-succinocarboxamide)-imidazole. ATP + 1-(5-Phospho-D-ribosyl)-5-amino-4-imidazolecarboxylate + L-Aspartate <=> ADP + Orthophosphate + 1-(5'-Phosphoribosyl)-5-amino-4-(N-succinocarboxamide)-imidazole (R04591, EC 6.3.2.6). Catalysed by phosphoribosylaminoimidazole carboxylase / phosphoribosylaminoimidazole-succinocarboxamide synthase: PAICS.
9. 1-(5'-Phosphoribosyl)-5-amino-4-(N-succinocarboxamide)-imidazole <=> 1-(5'-Phosphoribosyl)-5-amino-4-imidazolecarboxamide. 1-(5'-Phosphoribosyl)-5-amino-4-(N-succinocarboxamide)-imidazole <=> Fumarate + 1-(5'-Phosphoribosyl)-5-amino-4-imidazolecarboxamide (R04559, EC 4.3.2.2). Catalysed by adenylosuccinate lyase: ADSL (135442495).
10. 1-(5'-Phosphoribosyl)-5-amino-4-imidazolecarboxamide => 1-(5'-Phosphoribosyl)-5-formamido-4-imidazolecarboxamide. 10-Formyltetrahydrofolate + 1-(5'-Phosphoribosyl)-5-amino-4-imidazolecarboxamide <=> Tetrahydrofolate + 1-(5'-Phosphoribosyl)-5-formamido-4-imidazolecarboxamide (R04560, EC 2.1.2.3). Catalysed by phosphoribosylaminoimidazolecarboxamide formyltransferase / IMP cyclohydrolase: ATIC (135450097).
11. 1-(5'-Phosphoribosyl)-5-formamido-4-imidazolecarboxamide <=> IMP. IMP + H2O <=> 1-(5'-Phosphoribosyl)-5-formamido-4-imidazolecarboxamide (R01127, EC 3.5.4.10). Catalysed by phosphoribosylaminoimidazolecarboxamide formyltransferase / IMP cyclohydrolase: ATIC.

Adenine ribonucleotide degradation, AMP => Urate (module M00958, complete in this genome)
1. AMP => IMP. AMP + H2O <=> IMP + Ammonia (R00181, EC 3.5.4.6). Catalysed by AMP deaminase: AMPD3 (135448828), AMPD1 (135457969), AMPD2 (135458080).
2. IMP => Inosine. IMP + H2O <=> Inosine + Orthophosphate (R01126, EC 3.1.3.5). Catalysed by 5'-nucleotidase: NT5C1B (135445386), 135448958, NT5C2 (135449320), NT5M (135454244), NT5C (135455375), 135456876, NT5C1A (135457242); 5'-nucleotidase: NT5E (135445279).
3. From the substrate of step 1: AMP => Adenosine. AMP + H2O <=> Adenosine + Orthophosphate (R00183, EC 3.1.3.5). Catalysed by 5'-nucleotidase: NT5C1B, 135448958, NT5C2, NT5M, NT5C, 135456876, NT5C1A; 5'-nucleotidase: NT5E.
4. Adenosine => Inosine. Adenosine + H2O <=> Inosine + Ammonia (R01560, EC 3.5.4.4). Catalysed by purine-nucleoside/S-methyl-5'-thioadenosine phosphorylase / adenosine deaminase: LACC1 (135453391); adenosine deaminase CECR1: ADA2 (135459614).
5. Inosine <=> Hypoxanthine. Inosine + Orthophosphate <=> Hypoxanthine + alpha-D-Ribose 1-phosphate (R01863, EC 2.4.2.1). Catalysed by purine-nucleoside phosphorylase: 135452976, PNP (135460678); purine-nucleoside/S-methyl-5'-thioadenosine phosphorylase / adenosine deaminase: LACC1.
6. Hypoxanthine => Xanthine. Hypoxanthine + NAD+ + H2O <=> Xanthine + NADH + H+ (R01768, EC 1.17.1.4). Catalysed by xanthine dehydrogenase/oxidase: XDH (135446076). Alternatively: Hypoxanthine + Oxygen + H2O <=> Xanthine + Hydrogen peroxide (R01769, EC 1.17.3.2). Catalysed by xanthine dehydrogenase/oxidase: XDH.
7. Xanthine => Urate. Xanthine + NAD+ + H2O <=> Urate + NADH + H+ (R02103, EC 1.17.1.4). Catalysed by xanthine dehydrogenase/oxidase: XDH. Alternatively: Xanthine + H2O + Oxygen <=> Urate + Hydrogen peroxide (R02107, EC 1.17.3.2). Catalysed by xanthine dehydrogenase/oxidase: XDH.

Adenine ribonucleotide biosynthesis, IMP => ADP,ATP (module M00049, complete in this genome)
1. IMP => N6-(1,2-Dicarboxyethyl)-AMP. GTP + IMP + L-Aspartate <=> GDP + Orthophosphate + N6-(1,2-Dicarboxyethyl)-AMP (R01135, EC 6.3.4.4). Catalysed by adenylosuccinate synthase: ADSS2 (135445785), ADSS1 (135448431).
2. N6-(1,2-Dicarboxyethyl)-AMP => AMP. N6-(1,2-Dicarboxyethyl)-AMP <=> Fumarate + AMP (R01083, EC 4.3.2.2). Catalysed by adenylosuccinate lyase: ADSL.
3. AMP <=> ADP. ATP + AMP <=> 2 ADP (R00127, EC 2.7.4.3). Catalysed by adenylate kinase: AK7 (135448783), AK4 (135450911), AK5 (135451155), AK8 (135455002), AK1 (135455114), AK2 (135457212); adenylate kinase: AK6 (135459991); adenylate/nucleoside-diphosphate kinase: AK9 (135445430). Alternatively: Nucleoside triphosphate + AMP <=> NDP + ADP (R00333, EC 2.7.4.10). Catalysed by nucleoside-triphosphate--adenylate kinase: AK3 (135459681).
4. ADP <=> ATP. ATP + NDP <=> ADP + Nucleoside triphosphate (R00331, EC 2.7.4.6). Catalysed by adenylate/nucleoside-diphosphate kinase: AK9.

Guanine ribonucleotide biosynthesis, IMP => GDP,GTP (module M00050, complete in this genome)
1. IMP => Xanthosine 5'-phosphate. IMP + NAD+ + H2O <=> Xanthosine 5'-phosphate + NADH + H+ (R01130, EC 1.1.1.205). Catalysed by IMP dehydrogenase: IMPDH1 (135442866), IMPDH2 (135453227).
2. Xanthosine 5'-phosphate => GMP. ATP + Xanthosine 5'-phosphate + Ammonia <=> AMP + Diphosphate + GMP (R01230, EC 6.3.5.2). Catalysed by GMP synthase (glutamine-hydrolysing): GMPS (135451483). Alternatively: ATP + Xanthosine 5'-phosphate + L-Glutamine + H2O <=> AMP + Diphosphate + GMP + L-Glutamate (R01231, EC 6.3.5.2). Catalysed by GMP synthase (glutamine-hydrolysing): GMPS.
3. GMP <=> GDP. ATP + GMP <=> ADP + GDP (R00332, EC 2.7.4.8). Catalysed by guanylate kinase: GUK1 (135443522).
4. GDP <=> GTP. ATP + GDP <=> ADP + GTP (R00330, EC 2.7.4.6). Catalysed by adenylate/nucleoside-diphosphate kinase: AK9.

Guanine ribonucleotide degradation, GMP => Urate (module M00959, complete in this genome)
1. GMP => Guanosine. GMP + H2O <=> Guanosine + Orthophosphate (R01227, EC 3.1.3.5). Catalysed by 5'-nucleotidase: NT5C1B, 135448958, NT5C2, NT5M, NT5C, 135456876, NT5C1A; 5'-nucleotidase: NT5E.
2. Guanosine <=> Guanine. Guanosine + Orthophosphate <=> Guanine + alpha-D-Ribose 1-phosphate (R02147, EC 2.4.2.1). Catalysed by purine-nucleoside phosphorylase: 135452976, PNP; purine-nucleoside/S-methyl-5'-thioadenosine phosphorylase / adenosine deaminase: LACC1.
3. Guanine => Xanthine. Guanine + H2O <=> Xanthine + Ammonia (R01676, EC 3.5.4.3). Catalysed by guanine deaminase: GDA (135459621).
4. Xanthine => Urate. Reaction R02103 (XDH), as in step 7 of module M00958. Alternatively: Reaction R02107 (XDH), as in step 7 of module M00958.

Deoxyribonucleotide biosynthesis, ADP/GDP/CDP/UDP => dATP/dGTP/dCTP/dUTP (module M00053, complete in this genome)
1. ADP => dADP. dADP + Thioredoxin disulfide + H2O <=> Thioredoxin + ADP (R02017, EC 1.17.4.1). Catalysed by ribonucleoside-diphosphate reductase subunit M1: RRM1 (135443856); ribonucleoside-diphosphate reductase subunit M2: RRM2B (135444552), RRM2 (135446373).
2. dADP <=> dATP. ATP + dADP <=> ADP + dATP (R01137, EC 2.7.4.6). Catalysed by adenylate/nucleoside-diphosphate kinase: AK9.
3. New starting compound: GDP => dGDP. dGDP + Thioredoxin disulfide + H2O <=> GDP + Thioredoxin (R02019, EC 1.17.4.1). Catalysed by ribonucleoside-diphosphate reductase subunit M1: RRM1; ribonucleoside-diphosphate reductase subunit M2: RRM2B, RRM2.
4. dGDP <=> dGTP. ATP + dGDP <=> ADP + dGTP (R01857, EC 2.7.4.6). Catalysed by adenylate/nucleoside-diphosphate kinase: AK9.
5. New starting compound: CDP => dCDP. dCDP + Thioredoxin disulfide + H2O <=> Thioredoxin + CDP (R02024, EC 1.17.4.1). Catalysed by ribonucleoside-diphosphate reductase subunit M1: RRM1; ribonucleoside-diphosphate reductase subunit M2: RRM2B, RRM2.
6. dCDP => dCTP. ATP + dCDP <=> ADP + dCTP (R02326, EC 2.7.4.6). Catalysed by adenylate/nucleoside-diphosphate kinase: AK9.
7. New starting compound: UDP => dUDP. dUDP + Thioredoxin disulfide + H2O <=> Thioredoxin + UDP (R02018, EC 1.17.4.1). Catalysed by ribonucleoside-diphosphate reductase subunit M1: RRM1; ribonucleoside-diphosphate reductase subunit M2: RRM2B, RRM2.
8. dUDP => dUTP. ATP + dUDP <=> ADP + dUTP (R02331, EC 2.7.4.6). Catalysed by adenylate/nucleoside-diphosphate kinase: AK9.

Further reactions
* D-Ribose 5-phosphate => 5-Phospho-alpha-D-ribose 1-diphosphate. ATP + D-Ribose 5-phosphate <=> AMP + 5-Phospho-alpha-D-ribose 1-diphosphate (R01049, EC 2.7.6.1). Catalysed by ribose-phosphate pyrophosphokinase: PRPS2 (135446057), PRPS1 (135447904).
* 1-(5'-Phosphoribosyl)-5-amino-4-imidazolecarboxamide <=> 5-Amino-4-imidazolecarboxyamide. 1-(5'-Phosphoribosyl)-5-amino-4-imidazolecarboxamide + Diphosphate <=> 5-Amino-4-imidazolecarboxyamide + 5-Phospho-alpha-D-ribose 1-diphosphate (R04378, EC 2.4.2.7). Catalysed by adenine phosphoribosyltransferase: APRT (135452952).
* Hypoxanthine => IMP. IMP + Diphosphate <=> Hypoxanthine + 5-Phospho-alpha-D-ribose 1-diphosphate (R01132, EC 2.4.2.8). Catalysed by hypoxanthine phosphoribosyltransferase: HPRT1 (135447602), 135452661.
* Adenine <=> Deoxyadenosine. Deoxyadenosine + Orthophosphate <=> Adenine + 2-Deoxy-D-ribose 1-phosphate (R02557, EC 2.4.2.1). Catalysed by purine-nucleoside phosphorylase: 135452976, PNP.
* Deoxyadenosine => dAMP. ATP + Deoxyadenosine <=> ADP + dAMP (R02089, EC 2.7.1.76). Catalysed by deoxycitidine/deoxyadenosine/deoxyguanosine kinase: DCK (135447418), 135453780.
* dAMP <=> dADP. ATP + dAMP <=> ADP + dADP (R01547, EC 2.7.4.3). Catalysed by adenylate kinase: AK7, AK4, AK5, AK8, AK1, AK2; adenylate kinase: AK6; adenylate/nucleoside-diphosphate kinase: AK9.
* dAMP <=> Deoxyadenosine. dAMP + H2O <=> Deoxyadenosine + Orthophosphate (R02088, EC 3.1.3.5, 3.1.3.89). Catalysed by 5'-nucleotidase: NT5C1B, 135448958, NT5C2, NT5M, NT5C, 135456876, NT5C1A; 5'-deoxynucleotidase: HDDC2 (135445493); 5'-nucleotidase: NT5E.
* Deoxyadenosine => Deoxyinosine. Deoxyadenosine + H2O <=> Deoxyinosine + Ammonia (R02556, EC 3.5.4.4). Catalysed by adenosine deaminase CECR1: ADA2.
* Deoxyinosine <=> Hypoxanthine. Deoxyinosine + Orthophosphate <=> Hypoxanthine + 2-Deoxy-D-ribose 1-phosphate (R02748, EC 2.4.2.1). Catalysed by purine-nucleoside phosphorylase: 135452976, PNP.
* Adenine => 8-Hydroxyadenine. Adenine + NAD+ + H2O <=> 8-Hydroxyadenine + NADH + H+ (R12987, EC 1.17.1.4). Catalysed by xanthine dehydrogenase/oxidase: XDH.
* 8-Hydroxyadenine => 2,8-Dihydroxyadenine. 8-Hydroxyadenine + NAD+ + H2O <=> 2,8-Dihydroxyadenine + NADH + H+ (R12988, EC 1.17.1.4). Catalysed by xanthine dehydrogenase/oxidase: XDH.
* 8-Hydroxyadenine => 2,8-Dihydroxyadenine. 8-Hydroxyadenine + H2O + Oxygen <=> 2,8-Dihydroxyadenine + Hydrogen peroxide (R12990, EC 1.17.3.2). Catalysed by xanthine dehydrogenase/oxidase: XDH.
* Adenine => 8-Hydroxyadenine. Adenine + H2O + Oxygen <=> 8-Hydroxyadenine + Hydrogen peroxide (R12989, EC 1.17.3.2). Catalysed by xanthine dehydrogenase/oxidase: XDH.
* AMP <=> Adenine. AMP + Diphosphate <=> Adenine + 5-Phospho-alpha-D-ribose 1-diphosphate (R00190, EC 2.4.2.7). Catalysed by adenine phosphoribosyltransferase: APRT.
* Adenosine <=> AMP. ATP + Adenosine <=> ADP + AMP (R00185, EC 2.7.1.20). Catalysed by adenosine kinase: ADK (135449723).
* Adenosine <=> Adenine. Adenosine + Orthophosphate <=> Adenine + alpha-D-Ribose 1-phosphate (R01561, EC 2.4.2.1). Catalysed by purine-nucleoside phosphorylase: 135452976, PNP; purine-nucleoside/S-methyl-5'-thioadenosine phosphorylase / adenosine deaminase: LACC1.
* Xanthine => Xanthosine 5'-phosphate. Xanthosine 5'-phosphate + Diphosphate <=> Xanthine + 5-Phospho-alpha-D-ribose 1-diphosphate (R02142, EC 2.4.2.8). Catalysed by hypoxanthine phosphoribosyltransferase: HPRT1, 135452661.
* Xanthosine 5'-phosphate => Xanthosine. Xanthosine 5'-phosphate + H2O <=> Xanthosine + Orthophosphate (R02719, EC 3.1.3.5). Catalysed by 5'-nucleotidase: NT5C1B, 135448958, NT5C2, NT5M, NT5C, 135456876, NT5C1A; 5'-nucleotidase: NT5E.
* Xanthosine <=> Xanthine. Xanthosine + Orthophosphate <=> Xanthine + alpha-D-Ribose 1-phosphate (R02297, EC 2.4.2.1). Catalysed by purine-nucleoside phosphorylase: 135452976, PNP.
* P1,P4-Bis(5'-adenosyl)tetraphosphate => ATP. P1,P4-Bis(5'-adenosyl)tetraphosphate + H2O <=> ATP + AMP (R00184, EC 3.6.1.17). Catalysed by bis(5'-nucleosidyl)-tetraphosphatase: NUDT2 (135459412).
* ATP => ADP. ATP + H2O <=> ADP + Orthophosphate (R00086, EC 3.6.1.15, 3.6.1.-). Catalysed by adenosinetriphosphatase: ENTPD2 (135455019); nucleoside-triphosphatase: NTPCR (135445667).
* ATP => AMP. ATP + H2O <=> AMP + Diphosphate (R00087, EC 3.6.1.9). Catalysed by ectonucleotide pyrophosphatase/phosphodiesterase family member 1/3: ENPP1 (135445519), ENPP3 (135445520).
* ATP => 3',5'-Cyclic AMP. ATP <=> 3',5'-Cyclic AMP + Diphosphate (R00089, EC 4.6.1.1). Catalysed by adenylate cyclase 1: ADCY1 (135444019); adenylate cyclase 2: ADCY2 (135444214); adenylate cyclase 3: ADCY3 (135441349); adenylate cyclase 5: ADCY5 (135450684); adenylate cyclase 6: ADCY6 (135459172); adenylate cyclase 7: ADCY7 (135452721); adenylate cyclase 8: ADCY8 (135444676); adenylate cyclase 9: ADCY9 (135454379).
* 3',5'-Cyclic AMP => AMP. 3',5'-Cyclic AMP + H2O <=> AMP (R00191, EC 3.1.4.17, 3.1.4.53). Catalysed by cAMP-specific phosphodiesterase 4: PDE4B (135451374), PDE4C (135458789), PDE4D (135459613), PDE4A (135460441); cGMP-inhibited 3',5'-cyclic phosphodiesterase B: PDE3B (135448782); dual 3',5'-cyclic-AMP and -GMP phosphodiesterase 11: PDE11A (135450502); calcium/calmodulin-dependent 3',5'-cyclic nucleotide phosphodiesterase: PDE1C (135442914), PDE1A (135450640), PDE1B (135459215); cGMP-dependent 3',5'-cyclic phosphodiesterase: PDE2A (135454176); high affinity cAMP-specific 3',5'-cyclic phosphodiesterase 7: PDE7A (135444468), PDE7B (135445618); high affinity cAMP-specific and IBMX-insensitive 3',5'-cyclic phosphodiesterase 8: PDE8A (135452126), PDE8B (135459873); cAMP and cAMP-inhibited cGMP 3',5'-cyclic phosphodiesterase 10: PDE10A (135445719); cGMP-inhibited 3',5'-cyclic phosphodiesterase A: PDE3A (135459124).
* GMP => IMP. IMP + Ammonia + NADP+ <=> GMP + NADPH + H+ (R01134, EC 1.7.1.7). Catalysed by GMP reductase: GMPR (135444082).
* Guanine => GMP. GMP + Diphosphate <=> Guanine + 5-Phospho-alpha-D-ribose 1-diphosphate (R01229, EC 2.4.2.8). Catalysed by hypoxanthine phosphoribosyltransferase: HPRT1, 135452661.
* GDP => GMP. GDP + H2O <=> GMP + Orthophosphate (R00328, EC 3.6.1.6). Catalysed by ectonucleoside triphosphate diphosphohydrolase 5/6: ENTPD6 (135446098), ENTPD5 (135448026); soluble calcium-activated nucleotidase 1: CANT1 (135455241); ectonucleoside triphosphate diphosphohydrolase 4: ENTPD4 (135456974).
* dGTP => dGMP. dGTP + H2O <=> dGMP + Diphosphate (R01855, EC 3.6.1.-). Catalysed by XTP/dITP diphosphohydrolase: ITPA (135451079).
* dGMP <=> Deoxyguanosine. dGMP + H2O <=> Deoxyguanosine + Orthophosphate (R01968, EC 3.1.3.5, 3.1.3.89). Catalysed by 5'-nucleotidase: NT5C1B, 135448958, NT5C2, NT5M, NT5C, 135456876, NT5C1A; 5'-deoxynucleotidase: HDDC2; 5'-nucleotidase: NT5E.
* Deoxyguanosine <=> dGMP. ATP + Deoxyguanosine <=> ADP + dGMP (R01967, EC 2.7.1.113). Catalysed by deoxycitidine/deoxyadenosine/deoxyguanosine kinase: DCK, 135453780; deoxyguanosine kinase: DGUOK (135456943).
* dGMP <=> dGDP. ATP + dGMP <=> ADP + dGDP (R02090, EC 2.7.4.8). Catalysed by guanylate kinase: GUK1.
* N6-Succino-2-amino-2'-deoxyadenylate => dZMP. N6-Succino-2-amino-2'-deoxyadenylate <=> dZMP + Fumarate (R12851, EC 4.3.2.2). Catalysed by adenylosuccinate lyase: ADSL.
* dZMP => dZDP. dZMP + ATP <=> dZDP + ADP (R12852, EC 2.7.4.8). Catalysed by guanylate kinase: GUK1.
* Deoxyguanosine <=> Guanine. Deoxyguanosine + Orthophosphate <=> Guanine + 2-Deoxy-D-ribose 1-phosphate (R01969, EC 2.4.2.1). Catalysed by purine-nucleoside phosphorylase: 135452976, PNP.
* GTP => GMP. GTP + H2O <=> GMP + Diphosphate (R00426, EC 3.6.1.9). Catalysed by ectonucleotide pyrophosphatase/phosphodiesterase family member 1/3: ENPP1, ENPP3.
* Guanosine 3'-diphosphate 5'-triphosphate <=> Guanosine 3',5'-bis(diphosphate). Guanosine 3'-diphosphate 5'-triphosphate + H2O <=> Guanosine 3',5'-bis(diphosphate) + Orthophosphate (R03409, EC 3.6.1.11). Catalysed by exopolyphosphatase: PRUNE1 (135457820).
* Guanosine 3',5'-bis(diphosphate) <=> GDP. Guanosine 3',5'-bis(diphosphate) + H2O <=> GDP + Diphosphate (R00336, EC 3.1.7.2). Catalysed by guanosine-3',5'-bis(diphosphate) 3'-pyrophosphohydrolase: HDDC3 (135452245).
* GTP => 3',5'-Cyclic GMP. GTP <=> 3',5'-Cyclic GMP + Diphosphate (R00434, EC 4.6.1.1, 4.6.1.2). Catalysed by adenylate cyclase 1: ADCY1; adenylate cyclase 2: ADCY2; adenylate cyclase 3: ADCY3; adenylate cyclase 5: ADCY5; adenylate cyclase 6: ADCY6; adenylate cyclase 7: ADCY7; adenylate cyclase 8: ADCY8; adenylate cyclase 9: ADCY9; guanylate cyclase soluble subunit alpha: GUCY1A1 (135446663), GUCY1A2 (135450246); guanylate cyclase soluble subunit beta: GUCY1B1 (135446662), 135451405; heat-stable enterotoxin receptor: GUCY2C (135457366); guanylate cyclase 2D/E: GUCY2D (135460875); guanylate cyclase 2F: GUCY2F (135460991); atrial natriuretic peptide receptor 1: NPR1 (135457938); atrial natriuretic peptide receptor 2: NPR2 (135459430), 135460126.
* 3',5'-Cyclic GMP => GMP. 3',5'-Cyclic GMP + H2O <=> GMP (R01234, EC 3.1.4.17, 3.1.4.35). Catalysed by cGMP-inhibited 3',5'-cyclic phosphodiesterase B: PDE3B; dual 3',5'-cyclic-AMP and -GMP phosphodiesterase 11: PDE11A; calcium/calmodulin-dependent 3',5'-cyclic nucleotide phosphodiesterase: PDE1C, PDE1A, PDE1B; rod cGMP-specific 3',5'-cyclic phosphodiesterase subunit beta: PDE6B (135459594); cone cGMP-specific 3',5'-cyclic phosphodiesterase subunit alpha': PDE6C (135449597); retinal rod rhodopsin-sensitive cGMP 3',5'-cyclic phosphodiesterase subunit delta: PDE6D (135451469); retinal rod rhodopsin-sensitive cGMP 3',5'-cyclic phosphodiesterase subunit gamma: PDE6G (135455492); retinal cone rhodopsin-sensitive cGMP 3',5'-cyclic phosphodiesterase subunit gamma: PDE6H (135457249); high affinity cGMP-specific 3',5'-cyclic phosphodiesterase 9: PDE9A (135444339); cGMP-specific 3',5'-cyclic phosphodiesterase: PDE5A (135446995); cGMP-dependent 3',5'-cyclic phosphodiesterase: PDE2A; cAMP and cAMP-inhibited cGMP 3',5'-cyclic phosphodiesterase 10: PDE10A; cGMP-inhibited 3',5'-cyclic phosphodiesterase A: PDE3A.
* GTP => P1,P4-Bis(5'-guanosyl) tetraphosphate. P1,P4-Bis(5'-guanosyl) tetraphosphate + H2O <=> GTP + GMP (R01232, EC 3.6.1.17). Catalysed by bis(5'-nucleosidyl)-tetraphosphatase: NUDT2.
* P1,P3-Bis(5'-adenosyl) triphosphate => ADP. P1,P3-Bis(5'-adenosyl) triphosphate + H2O <=> ADP + AMP (R00187, EC 3.6.1.29). Catalysed by bis(5'-adenosyl)-triphosphatase: FHIT (135453280); ectonucleotide pyrophosphatase/phosphodiesterase family member 4: ENPP4 (135446221).
* IDP <=> ITP. ATP + IDP <=> ADP + ITP (R00722, EC 2.7.4.6). Catalysed by adenylate/nucleoside-diphosphate kinase: AK9.
* ITP => IMP. ITP + H2O <=> IMP + Diphosphate (R00720, EC 3.6.1.66). Catalysed by XTP/dITP diphosphohydrolase: ITPA.
* IDP => IMP. IDP + H2O <=> IMP + Orthophosphate (R00961, EC 3.6.1.6). Catalysed by ectonucleoside triphosphate diphosphohydrolase 5/6: ENTPD6, ENTPD5; soluble calcium-activated nucleotidase 1: CANT1; ectonucleoside triphosphate diphosphohydrolase 4: ENTPD4.
* ADP-ribose => D-Ribose 5-phosphate. ADP-ribose + H2O <=> AMP + D-Ribose 5-phosphate (R01054, EC 3.6.1.13, 3.6.1.53). Catalysed by manganese-dependent ADP-ribose/CDP-alcohol diphosphatase: ADPRM (135455298); ADP-ribose diphosphatase / 8-oxo-dGDP phosphatase / ADP-D-ribose pyrophosphorylase: NUDT5 (135442799); ADP-ribose diphosphatase: NUDT9 (135446949).
* alpha-D-Ribose 1-phosphate <=> D-Ribose 5-phosphate (R01057, EC 5.4.2.2, 5.4.2.7). Catalysed by phosphoglucomutase: PGM1 (135451328); phosphoglucomutase / phosphopentomutase: PGM2 (135446473).
* P1,P4-Bis(5'-xanthosyl) tetraphosphate => XTP. P1,P4-Bis(5'-xanthosyl) tetraphosphate + H2O <=> XTP + Xanthosine 5'-phosphate (R02805, EC 3.6.1.17). Catalysed by bis(5'-nucleosidyl)-tetraphosphatase: NUDT2.
* XTP => Xanthosine 5'-phosphate. XTP + H2O <=> Xanthosine 5'-phosphate + Diphosphate (R02720, EC 3.6.1.66). Catalysed by XTP/dITP diphosphohydrolase: ITPA.
* dIDP <=> dITP. ATP + dIDP <=> ADP + dITP (R03530, EC 2.7.4.6). Catalysed by adenylate/nucleoside-diphosphate kinase: AK9.
* dITP => 2'-Deoxyinosine 5'-phosphate. dITP + H2O <=> 2'-Deoxyinosine 5'-phosphate + Diphosphate (R03531, EC 3.6.1.66). Catalysed by XTP/dITP diphosphohydrolase: ITPA.
* Sulfate => Adenylyl sulfate. ATP + Sulfate <=> Diphosphate + Adenylyl sulfate (R00529, EC 2.7.7.4). Catalysed by 3'-phosphoadenosine 5'-phosphosulfate synthase: PAPSS1 (135446720), PAPSS2 (135449400).
* Adenylyl sulfate => 3'-Phosphoadenylyl sulfate. ATP + Adenylyl sulfate <=> ADP + 3'-Phosphoadenylyl sulfate (R00509, EC 2.7.1.25). Catalysed by 3'-phosphoadenosine 5'-phosphosulfate synthase: PAPSS1, PAPSS2.

Modules complete in this genome
* De novo purine biosynthesis, PRPP + glutamine => IMP (M00048)
* Adenine ribonucleotide biosynthesis, IMP => ADP,ATP (M00049)
* Guanine ribonucleotide biosynthesis, IMP => GDP,GTP (M00050)
* Deoxyribonucleotide biosynthesis, ADP/GDP/CDP/UDP => dATP/dGTP/dCTP/dUTP (M00053)
* PRPP biosynthesis, ribose-5P => PRPP (M00005)
* Guanine ribonucleotide degradation, GMP => Urate (M00959)
* Adenine ribonucleotide degradation, AMP => Urate (M00958)
